Organism: Lotus japonicus
Source: MapMan bin assignment (PLAZA 5.0)

Genes assigned to this bin (1):
- Lj3g0006137

MapMan bin: Solute transport > channels > chloride anion channel (VCCN)
Identifier: 24.3.8
Parent bin: Solute transport > channels
